# Teichoic acid biosynthesis - Candidatus Southlakia epibionticum
KEGG pathway sepb00552
Organism: Candidatus Southlakia epibionticum (Prokaryotes > Bacteria > Bacteria incertae sedis > Southlakia)
Genes are placed on KEGG's reference pathway by orthology. The organism may not use every step.
Only part of this genome's gene assignments is listed here.
Class: Metabolism > Glycan biosynthesis and metabolism

[Reactions]
- di-trans,poly-cis-Undecaprenyl diphosphate => di-trans,poly-cis-Undecaprenyl phosphate. di-trans,poly-cis-Undecaprenyl diphosphate + H2O <=> di-trans,poly-cis-Undecaprenyl phosphate + Orthophosphate (R05627, EC 3.6.1.27). Catalysed by undecaprenyl-diphosphatase: SEML1_0220; undecaprenyl-diphosphatase: SEML1_0577.
